Organism: Silvanigrella paludirubra. Proteins placed by automatic annotation (unreviewed entries).

Sub-pathway: L-serine from 3-phospho-D-glycerate
Step 1 of 3: phosphoglycerate dehydrogenase (EC 1.1.1.95); 2-oxoglutarate reductase (EC 1.1.1.399). Genes: GCL60_04035 (A0A6N6W102)
  (2R)-3-phosphoglycerate + NAD(+) = 3-phosphooxypyruvate + NADH + H(+) [RHEA:12641]
  (R)-2-hydroxyglutarate + NAD(+) = 2-oxoglutarate + NADH + H(+) [RHEA:49612]
Step 2 of 3: phosphoserine transaminase (EC 2.6.1.52). Genes: serC (GCL60_14350, A0A6N6VV99)
  O-phospho-L-serine + 2-oxoglutarate = 3-phosphooxypyruvate + L-glutamate [RHEA:14329]
  4-(phosphooxy)-L-threonine + 2-oxoglutarate = (R)-3-hydroxy-2-oxo-4-phosphooxybutanoate + L-glutamate [RHEA:16573]

Pathway: L-serine biosynthesis (amino-acid biosynthesis) in Silvanigrella paludirubra.
